One subsystem of EMBL GEMs Nocardia vermiculata NBRC 100427, a genome-scale metabolic model of Nocardia vermiculata NBRC 100427: 93 reactions and 90 genes.
The model file names no subsystems; reactions are grouped by the subsystem or pathway that their identifiers have in BiGG, VMH, KEGG or MetaCyc, so a group may be only a fragment of its pathway.

1. 2hh24dd hydratase
   H2O + 2-Hydroxyhepta-2-4-dienedioate → 2,4-Dihydroxyhept-2-enedioate  (cytosol)
   Genes: WP_067870871.1

2. 2,4-dihydroxyhept-2-ene-1,7-dioic acid aldolase, EC 4.1.2.52
   2,4-Dihydroxyhept-2-enedioate → Pyruvate + Succinic semialdehyde  (cytosol)

3. Methylisocitrate lyase, EC 4.1.3.30
   Methylisocitrate ⇌ Pyruvate + Succinate  (cytosol)
   Genes: WP_067870057.1

4. Propanoyl-CoA: succinate CoA-transferase, EC 2.8.3.1
   Propanoyl-CoA + Succinate → Propionate (n-C3:0) + Succinyl-CoA  (cytosol)
   Genes: WP_067873797.1

5. Acetate-CoA ligase (ADP-forming), EC 6.2.1.13
   ATP + CoA + Propionate (n-C3:0) → ADP + Phosphate + Propanoyl-CoA  (cytosol)
   Genes: WP_067870238.1

6. 2-methylcitrate synthase, EC 2.3.3.5
   H2O + Oxaloacetate + Propanoyl-CoA → 2-Methylcitrate + CoA + H+  (cytosol)

7. 2-methylcitrate dehydratase, EC 4.2.1.79
   2-Methylcitrate → Cis-2-Methylaconitate + H2O  (cytosol)
   Genes: WP_067870384.1

8. 2-methylisocitrate dehydratase, EC 4.2.1.99
   Cis-2-Methylaconitate + H2O ⇌ Methylisocitrate  (cytosol)
   Genes: WP_067881493.1 or WP_084473967.1

9. Methylmalonyl-CoA mutase
   Succinyl-CoA → (S)-Methylmalonyl-CoA  (cytosol)
   Genes: WP_067871475.1

10. Methylmalonyl-CoA epimerase, EC 5.1.99.1
   (R)-Methylmalonyl-CoA ⇌ (S)-Methylmalonyl-CoA  (cytosol)
   Genes: WP_067878093.1 or WP_067880801.1

11. Methylmalonyl-CoA mutase, EC 5.4.99.2
   Succinyl-CoA → (R)-Methylmalonyl-CoA  (cytosol)
   Genes: WP_067871475.1 or (WP_067877768.1 and WP_084475268.1) or (WP_067880310.1 and WP_067880313.1)

12. 3-hydroxycinnamate hydroxylase, EC 1.14.13.127
   3-hydroxycinnamic acid + H+ + NADH + O2 → 2,3-dihydroxicinnamic acid + H2O + NAD+  (cytosol)
   Genes: WP_084474754.1

13. 2,3-dihydroxycinnamate 1,2-dioxygenase, EC 1.13.11.16
   2,3-dihydroxicinnamic acid + O2 → H+ + 2-hydroxy-6-ketononatrienedioate  (cytosol)
   Genes: WP_067867520.1

14. 2-hydroxy-6-ketononotrienedioate hydrolase, EC 3.7.1.14
   H2O + 2-hydroxy-6-ketononatrienedioate → Fumarate + H+ + 2-Oxopent-4-enoate  (cytosol)
   Genes: WP_067870882.1

15. 2-oxopent-4-enoate hydratase, EC 4.2.1.80
   H2O + 2-Oxopent-4-enoate → 4-Hydroxy-2-oxopentanoate  (cytosol)
   Genes: WP_067870871.1 or WP_067874649.1

16. 4-hydroxy-2-oxopentanoate aldolase, EC 4.1.3.39
   4-Hydroxy-2-oxopentanoate → Acetaldehyde + Pyruvate  (cytosol)
   Genes: WP_067870869.1 or WP_067874647.1

17. Aldehyde dehydrogenase (acetaldehyde, NAD), EC 1.2.1.5
   Acetaldehyde + H2O + NAD+ → Acetate + 2 H+ + NADH  (cytosol)
   Genes: WP_067868208.1 or WP_067868825.1 or WP_067869886.1 or WP_067871552.1 or WP_067873213.1 or WP_084473761.1 or (WP_067868184.1 and WP_067871552.1)

18. Aldehyde dehydrogenase (acetaldehyde, NADP), EC 1.2.1.5
   Acetaldehyde + H2O + NADP+ → Acetate + 2 H+ + NADPH  (cytosol)
   Genes: WP_067868208.1

19. 3-(3-hydroxy-phenyl)propionate hydroxylase, EC 1.14.13.127
   3-(3-hydroxy-phenyl)propionate + H+ + NADH + O2 → 3-(2,3-Dihydroxyphenyl)propanoate + H2O + NAD+  (cytosol)
   Genes: WP_084474754.1

20. 2,3-dihydroxypheylpropionate 1,2-dioxygenase, EC 1.13.11.16
   3-(2,3-Dihydroxyphenyl)propanoate + O2 → H+ + 2-Hydroxy-6-oxonona-2,4-diene-1,9-dioate  (cytosol)
   Genes: WP_067867520.1

21. 2-hydroxy-6-ketonona-2,4-dienedioic acid hydrolase, EC 3.7.1.14
   H2O + 2-Hydroxy-6-oxonona-2,4-diene-1,9-dioate → H+ + 2-Oxopent-4-enoate + Succinate  (cytosol)
   Genes: WP_067870882.1

22. 5-dehydro-D-gluconate reductase, EC 1.1.1.69
   5-Dehydro-D-gluconate + H+ + NADPH ⇌ D-Gluconate + NADP+  (cytosol)
   Genes: WP_067874021.1

23. Gluconokinase, EC 2.7.1.12
   ATP + D-Gluconate → 6-Phospho-D-gluconate + ADP + H+  (cytosol)
   Genes: WP_084473801.1

24. N-Acetylneuraminate lyase, EC 4.1.3.3
   N-Acetylneuraminate → N-Acetyl-D-mannosamine + Pyruvate  (cytosol)

25. N-acetyl-D-mannosamine kinase, EC 2.7.1.60
   N-Acetyl-D-mannosamine + ATP → N-Acetyl-D-mannosamine 6-phosphate + ADP + H+  (cytosol)
   Genes: WP_067870898.1

26. N-acetylmannosamine 6-phosphate epimerase, EC 5.1.3.9
   N-Acetyl-D-mannosamine 6-phosphate ⇌ N-Acetyl-D-glucosamine 6-phosphate  (cytosol)

27. N-acetylglucosamine-6-phosphate deacetylase, EC 3.5.1.25
   N-Acetyl-D-glucosamine 6-phosphate + H2O → Acetate + D-Glucosamine 6-phosphate  (cytosol)
   Genes: WP_067876806.1

28. Alcohol dehydrogenase (methanol), EC 1.1.1.244
   Methanol + NAD+ ⇌ Formaldehyde + H+ + NADH  (cytosol)

29. Alcohol dehydrogenase (glycerol), EC 1.1.1.72
   D-Glyceraldehyde + H+ + NADH ⇌ Glycerol + NAD+  (cytosol)
   Genes: WP_067868853.1 or WP_067873543.1 or WP_067881664.1

30. Glycerol kinase, EC 2.7.1.30
   ATP + Glycerol → ADP + Glycerol 3-phosphate + H+  (cytosol)
   Genes: WP_067871562.1

31. Glycerol-3-phosphatase, EC 3.1.3.21
   Glycerol 3-phosphate + H2O → Glycerol + Phosphate  (cytosol)
   Genes: WP_084473818.1

32. Aldehyde dehydrogenase (phenylacetaldehyde, NAD), EC 1.2.1.5
   H2O + NAD+ + Phenylacetaldehyde ⇌ 2 H+ + NADH + Phenylacetic acid  (cytosol)
   Genes: WP_067874797.1 or WP_084474590.1

33. Aldehyde dehydrogenase (propanal, NADP)
   H2O + NADP+ + Propanal → 2 H+ + NADPH + Propionate (n-C3:0)  (cytosol)
   Genes: WP_067868208.1

34. Aldehyde dehydrogenase (butanal, NAD)
   Butanal + H2O + NAD+ → Butyrate (n-C4:0) + 2 H+ + NADH  (cytosol)
   Genes: WP_067868825.1

35. Allantoate amidohydrolase, EC 3.5.3.9
   Allantoate + 2 H+ + 2 H2O → CO2 + 2 Ammonium + (-)-Ureidoglycolate  (cytosol)

36. L-fucose isomerase, EC 5.3.1.3
   D Arabinose ⇌ D-Ribulose  (cytosol)
   Genes: WP_067867720.1

37. L-arabinose isomerase, EC 5.3.1.4
   L-Arabinose ⇌ L-Ribulose  (cytosol)

38. L-ribulokinase (L-ribulose), EC 2.7.1.16
   ATP + L-Ribulose → ADP + H+ + L-Ribulose 5-phosphate  (cytosol)
   Genes: WP_067880651.1

39. L-ribulose-phosphate 4-epimerase, EC 5.1.3.4
   L-Ribulose 5-phosphate ⇌ D-Xylulose 5-phosphate  (cytosol)
   Genes: WP_067867747.1 or WP_067873340.1

40. Arginine deiminase, EC 3.5.3.6
   L-Arginine + H2O → L-Citrulline + Ammonium  (cytosol)
   Genes: WP_067870373.1

41. 6-phospho-beta-glucosidase
   H2O + 6pgg c → D-Glucose 6-phosphate + D-Glucose  (cytosol)
   Genes: WP_067881318.1

42. Phosphoglucomutase, EC 5.4.2.5
   D-Glucose 1-phosphate ⇌ D-Glucose 6-phosphate  (cytosol)
   Genes: WP_067871201.1

43. Alpha,alpha-trehalose-phosphate synthase (UDP-forming), EC 2.4.1.15
   D-Glucose 6-phosphate + UDPglucose → H+ + Alpha,alpha'-Trehalose 6-phosphate + UDP  (cytosol)
   Genes: WP_067875292.1

44. Trehalose-phosphatase, EC 3.1.3.12
   H2O + Alpha,alpha'-Trehalose 6-phosphate → Phosphate + Trehalose  (cytosol)
   Genes: WP_067870861.1

45. Maltose trehalose isomerase, EC 5.4.99.16
   Trehalose ⇌ Maltose  (cytosol)

46. 3,5-cyclic-nucleotide phosphodiesterase
   H2O + Cyclic diguanosine monophosphate → H+ + 5-Phosphoguanylyl(3->5)guanosine  (cytosol)
   Genes: WP_067867657.1 or WP_067870375.1 or WP_067870485.1 or WP_067876398.1 or WP_084474975.1 or WP_084475434.1

47. Deoxyribokinase, EC 2.7.1.15
   ATP + Deoxyribose → 2-Deoxy-D-ribose 5-phosphate + ADP + H+  (cytosol)
   Genes: WP_084473786.1

48. Deoxyribose-phosphate aldolase, EC 4.1.2.4
   2-Deoxy-D-ribose 5-phosphate → Acetaldehyde + Glyceraldehyde 3-phosphate  (cytosol)
   Genes: WP_067876858.1

49. Tagatose-bisphosphate aldolase, EC 4.1.2.40
   D-Tagatose 1,6-biphosphate ⇌ Dihydroxyacetone phosphate + Glyceraldehyde 3-phosphate  (cytosol)

50. L-fuculose 1-phosphate aldolase, EC 4.1.2.17
   L-Fuculose 1-phosphate ⇌ Dihydroxyacetone phosphate + L-Lactaldehyde  (cytosol)

51. Lactaldehyde dehydrogenase, EC 1.2.1.22
   H2O + L-Lactaldehyde + NAD+ → 2 H+ + L-Lactate + NADH  (cytosol)
   Genes: WP_067868208.1 or WP_067868825.1 or WP_067868853.1 or WP_067869886.1 or WP_067873213.1

52. Lacaldehyde reductase (S-propane-1,2-diol forming), EC 1.1.1.77
   H+ + L-Lactaldehyde + NADH ⇌ (S)-Propane-1,2-diol + NAD+  (cytosol)

53. D(-)-tartrate dehydratase, EC 4.2.1.81
   D-tartrate → H2O + Oxaloacetate  (cytosol)
   Genes: WP_067871430.1

54. L-fucose isomerase, EC 5.3.1.3
   L-Fucose ⇌ L-fuculose  (cytosol)
   Genes: WP_067880686.1

55. L-fuculokinase, EC 2.7.1.51
   ATP + L-fuculose → ADP + L-Fuculose 1-phosphate + H+  (cytosol)

56. Fructose-1-phosphate kinase, EC 2.7.1.56
   ATP + D-Fructose 1-phosphate → ADP + D-Fructose 1,6-bisphosphate + H+  (cytosol)
   Genes: WP_067876809.1

57. Galactokinase, EC 2.7.1.6
   ATP + D-Galactose ⇌ ADP + Alpha-D-Galactose 1-phosphate + H+  (cytosol)
   Genes: WP_084473773.1

58. Galactitol-1-phosphate dehydrogenase, EC 1.1.1.251, 1.1.1.
   Galactitol 1-phosphate + NAD+ ⇌ H+ + NADH + D-Tagatose 6-phosphate  (cytosol)
   Genes: WP_067869594.1

59. Phosphofructokinase, EC 2.7.1.56
   ATP + D-Tagatose 6-phosphate → ADP + H+ + D-Tagatose 1,6-biphosphate  (cytosol)
   Genes: WP_067876809.1

60. Hydroxypyruvate reductase (NADH), EC 1.1.1.81
   H+ + Hydroxypyruvate + NADH → (R)-Glycerate + NAD+  (cytosol)
   Genes: WP_067867746.1

61. Tartronate semialdehyde reductase, EC 1.1.1.60
   2-Hydroxy-3-oxopropanoate + H+ + NADH ⇌ (R)-Glycerate + NAD+  (cytosol)
   Genes: WP_067870755.1 or WP_067873670.1 or WP_067874044.1

62. Hydroxypyruvate reductase (NADPH), EC 1.1.1.81
   H+ + Hydroxypyruvate + NADPH → (R)-Glycerate + NADP+  (cytosol)
   Genes: WP_067867746.1

63. B-galactosidase, EC 3.2.1.23
   H2O + Lactose → D-Galactose + D-Glucose  (periplasm)

64. Malate decarboxylating oxidoreductase (decarboxylating), EC 1.1.1.83
   D-Malate + NAD+ → CO2 + NADH + Pyruvate  (cytosol)
   Genes: WP_067878475.1

65. Maltodextrin phosphorylase (maltopentaose), EC 2.4.1.1
   Maltopentaose + Phosphate ⇌ D-Glucose 1-phosphate + Maltotetraose  (cytosol)

66. Maltodextrin glucosidase (maltotetraose)
   H2O + Maltotetraose → D-Glucose + Maltotriose  (cytosol)
   Genes: WP_067880784.1

67. Maltodextrin glucosidase (maltotriose), EC 3.2.1.20
   H2O + Maltotriose → D-Glucose + Maltose  (cytosol)
   Genes: WP_067880784.1

68. Ring 1,2-phenylacetyl-CoA epoxidase (NADPH)
   H+ + NADPH + O2 + Phenylacetyl-CoA → H2O + NADP+ + Ring 1,2-epoxyphenylacetyl-CoA  (cytosol)

69. Ring 1,2-epoxyphenylacetyl-CoA isomerase (oxepin-CoA forming)
   Ring 1,2-epoxyphenylacetyl-CoA ⇌ 2-oxepin-2(3H)-ylideneacetyl-CoA  (cytosol)
   Genes: WP_067874002.1

70. Oxepin-CoA hydrolase/ 3-oxo-5,6-dehydrosuberyl-CoA semialdehyde dehydrogenase (NADP+)
   2-oxepin-2(3H)-ylideneacetyl-CoA + 2 H2O + NADP+ → 3-oxo-5,6-dehydrosuberyl-CoA + 2 H+ + NADPH  (cytosol)
   Genes: WP_067874823.1

71. 3-oxo-5,6-dehydrosuberyl-CoA thiolase, EC 2.3.1.223
   3-oxo-5,6-dehydrosuberyl-CoA + CoA → 2,3-dehydroadipyl-CoA + Acetyl-CoA  (cytosol)
   Genes: WP_067869739.1 and WP_067874002.1

72. 2,3-dehydroadipyl-CoA hydratase, EC 4.2.1.17
   2,3-dehydroadipyl-CoA + H2O ⇌ (3S)-3-Hydroxyadipyl-CoA  (cytosol)
   Genes: WP_067870760.1 or WP_067871238.1

73. 3-hydroxyadipyl-CoA dehydrogenase (NAD+), EC 1.1.1.35
   (3S)-3-Hydroxyadipyl-CoA + NAD+ ⇌ H+ + NADH + 3-Oxoadipyl-CoA  (cytosol)

74. Phosphoglycolate phosphatase, EC 3.1.3.18
   2-Phosphoglycolate + H2O → Glycolate + Phosphate  (cytosol)
   Genes: WP_067877393.1 or WP_084475442.1

75. Glycolate oxidase
   Glycolate + Ubiquinone-8 → Glyoxylate + Ubiquinol-8  (cytosol)
   Genes: WP_084474335.1

76. Glycolate oxidase
   Glycolate + Menaquinone 8 → Glyoxylate + Menaquinol 8  (cytosol)
   Genes: WP_084474335.1

77. Glycolate oxidase
   2-Demethylmenaquinone 8 + Glycolate → 2-Demethylmenaquinol 8 + Glyoxylate  (cytosol)
   Genes: WP_084474335.1

78. Phosphomannomutase, EC 5.4.2.8
   D-Mannose 1-phosphate ⇌ D-Mannose 6-phosphate  (cytosol)
   Genes: WP_067871589.1 or WP_067871886.1 or WP_067873474.1

79. Mannose-6-phosphate isomerase, EC 5.3.1.8
   D-Mannose 6-phosphate ⇌ D-Fructose 6-phosphate  (cytosol)
   Genes: WP_067873373.1 or WP_084473981.1

80. D-fructose 6-phosphate phosphatase
   D-Fructose 6-phosphate + H2O → D-Fructose + Phosphate  (cytosol)
   Genes: WP_084473818.1

81. Hexokinase (D-fructose:ATP), EC 2.7.1.4
   ATP + D-Fructose → ADP + D-Fructose 6-phosphate + H+  (cytosol)
   Genes: WP_067869591.1

82. Sorbitol-6-phosphate dehydrogenase, EC 1.1.1.140
   NAD+ + D-Sorbitol 6-phosphate ⇌ D-Fructose 6-phosphate + H+ + NADH  (cytosol)
   Genes: WP_067882109.1

83. Mannose 6-phosphate phosphatase
   H2O + D-Mannose 6-phosphate → D-Mannose + Phosphate  (cytosol)
   Genes: WP_067879444.1 or WP_084473818.1

84. Hexokinase (D-mannose:ATP), EC 2.7.1.7
   ATP + D-Mannose → ADP + H+ + D-Mannose 6-phosphate  (cytosol)

85. Taurine dioxygenase, EC 1.14.11.17
   2-Oxoglutarate + O2 + Taurine → Aminoacetaldehyde + CO2 + H+ + Sulfite + Succinate  (cytosol)
   Genes: WP_067871139.1

86. UDPglucose 4-epimerase, EC 5.1.3.2
   UDPglucose ⇌ UDPgalactose  (cytosol)
   Genes: WP_067881067.1 or WP_067881180.1 or WP_067881462.1 or WP_084475194.1

87. 3-methyl-2-oxopentanoate dehydrogenase (ferredoxin)
   (S)-3-Methyl-2-oxopentanoate + CoA + Ferredoxin (oxidized form 4:2) ⇌ CO2 + H+ + 2-Methylbutanoyl-CoA + Ferredoxin (reduced form 4:2)  (cytosol)

88. Xylose isomerase, EC 5.3.1.5
   D-Xylose ⇌ D-Xylulose  (cytosol)

89. Xylulokinase, EC 2.7.1.17
   ATP + D-Xylulose → ADP + H+ + D-Xylulose 5-phosphate  (cytosol)
   Genes: WP_067880651.1 or WP_067880660.1

90. Formyl-CoA Transferase, EC 2.8.3.16
   Formyl-CoA + Oxalate ⇌ Formate + Oxalyl-CoA  (cytosol)
   Genes: WP_067869850.1 or WP_067869882.1

91. Oxalyl-CoA decarboxylase, EC 4.1.1.8
   H+ + Oxalyl-CoA → CO2 + Formyl-CoA  (cytosol)

92. Ribose 5-phosphate phosphatase
   H2O + Alpha-D-Ribose 5-phosphate → Phosphate + D-Ribose  (cytosol)
   Genes: WP_084473818.1

93. Ribokinase, EC 2.7.1.15
   ATP + D-Ribose → ADP + H+ + Alpha-D-Ribose 5-phosphate  (cytosol)
   Genes: WP_084473786.1

Genes: WP_067870871.1, WP_084474754.1, WP_067874021.1, WP_067870238.1, WP_067876806.1, WP_067868853.1, WP_067873543.1, WP_067881664.1, WP_067874797.1, WP_084474590.1, WP_067868208.1, WP_067868825.1, WP_067869886.1, WP_067871552.1, WP_067873213.1, WP_084473761.1, WP_067868184.1, WP_067870898.1, WP_067867720.1, WP_067870373.1, WP_067881318.1, WP_067867657.1, WP_067870375.1, WP_067870485.1, WP_067876398.1, WP_084474975.1, WP_084475434.1, WP_067870760.1, WP_067871238.1, WP_067867520.1, WP_084473786.1, WP_067876858.1, WP_067871430.1, WP_084473818.1, WP_067880686.1, WP_067869850.1, WP_067869882.1, WP_067876809.1, WP_084473773.1, WP_067869594.1, WP_084474335.1, WP_067871562.1, WP_084473801.1, WP_067869591.1, WP_067870882.1, WP_067870869.1, WP_067874647.1, WP_067867746.1, WP_067878475.1, WP_067873373.1, WP_084473981.1, WP_067870384.1, WP_067870057.1, WP_067881493.1, WP_084473967.1, WP_067880784.1, WP_067878093.1, WP_067880801.1, WP_067871475.1, WP_067877768.1, WP_084475268.1, WP_067880310.1, WP_067880313.1, WP_067879444.1, WP_067874649.1, WP_067874823.1, WP_067869739.1, WP_067874002.1, WP_067877393.1, WP_084475442.1, WP_067871201.1, WP_067871589.1, WP_067871886.1, WP_067873474.1, WP_067873797.1, WP_067880651.1, WP_067867747.1, WP_067873340.1, WP_067882109.1, WP_067871139.1, WP_067870861.1, WP_067875292.1, WP_067870755.1, WP_067873670.1, WP_067874044.1, WP_067881067.1, WP_067881180.1, WP_067881462.1, WP_084475194.1, WP_067880660.1

Subsystem: Alternate Carbon Metabolism